thiamin salvage II

Organism: Streptococcus pneumoniae D39
Source: SPNE373153Cyc 17.0 (computationally predicted pathway/genome database)

Identifier: PWY-6897
Pathway class: Thiamin Salvage
Sub-pathways: hydroxymethylpyrimidine salvage
Evidence: computational

Reactions in order:
[hydroxymethylpyrimidine salvage]
1. ATP + hydroxymethylpyrimidine => H+ + ADP + 4-amino-2-methyl-5-phosphomethylpyrimidine (EC 2.7.1.49; OHMETPYRKIN-RXN)
   enzyme: hydroxymethylpyrimidine kinase, encoded by thiD (SPD_0632); located in cytoplasm; evidence: computational, PMID 15189570
2. 4-amino-2-methyl-5-phosphomethylpyrimidine + ATP => 4-amino-2-methyl-5-diphosphomethylpyrimidine + ADP (EC 2.7.4.7; PYRIMSYN3-RXN)
   enzyme: phosphomethylpyrimidine kinase, encoded by SPD_1423; located in unknown space
   enzyme: phosphomethylpyrimidine kinase, encoded by thiD (SPD_0632); located in cytoplasm
3. ATP + 4-methyl-5-(β-hydroxyethyl)thiazole => H+ + ADP + 4-methyl-5-(2-phosphonooxyethyl)thiazole (EC 2.7.1.50; THIAZOLSYN3-RXN)
   enzyme: hydroxyethylthiazole kinase, encoded by thiM (SPD_0623), SPD_0630; located in cytoplasm
4. 4-methyl-5-(2-phosphonooxyethyl)thiazole + 4-amino-2-methyl-5-diphosphomethylpyrimidine + H+ => thiamin phosphate + diphosphate (EC 2.5.1.3; THI-P-SYN-RXN)
   enzyme: thiamine-phosphate pyrophosphorylase, encoded by thiE (SPD_0631), thiE-1 (SPD_0624); located in cytoplasm
   follows step 2
5. thiamin phosphate + ATP => thiamin diphosphate + ADP (EC 2.7.4.16; THI-P-KIN-RXN)
   no enzyme is linked to this step in the database

Genes (6): thiD, SPD_1423, thiM, SPD_0630, thiE, thiE-1
